Pathway: Selenocompound metabolism - Robiginitalea insularis IMCC44478
KEGG pathway ris00450
Organism: Robiginitalea insularis IMCC44478
The steps and any description are KEGG's general ones. This genome's genes are matched to them by orthology.
Only part of this genome's gene assignments is listed here.
Class: Metabolism > Metabolism of other amino acids

## Reactions
Selenate => Adenylyl selenate. ATP + Selenate <=> Diphosphate + Adenylyl selenate (R04929, EC 2.7.7.4). Catalysed by sulfate adenylyltransferase subunit 2: cysD (ACT6NV_02515).
